Path2Models BMID000000140399: Pentose and glucuronate interconversions
Organism: Toxoplasma gondii ME49
4 reactions and 3 genes.
The model assigns no subsystems; reactions are grouped by the KEGG pathway of their KEGG reaction, so a group may be only a fragment of its pathway. Arrows are two-way because the pipeline did not curate directions.

1. D-Ribulose-5-phosphate 3-epimerase, EC 5.1.3.1
   D-xylulose 5-phosphate(2-) <=> D-ribulose 5-phosphate(2-)  (intracellular)
   Genes: TGME49_247670 [TGME49_047670] or MetaCyc_50_M00038_MONOMER

2. UDP-glucose:NAD+ 6-oxidoreductase, EC 1.1.1.22
   H2O + UDP-D-glucose(2-) + 2 NAD(+) <=> 3 H(+) + 2 NADH(2-) + UDP-alpha-D-glucuronate(3-)  (intracellular)

3. UTP:1-phospho-alpha-D-glucuronate uridylyltransferase, EC 2.7.7.44, 2.7.7.64
   H(+) + diphosphate(3-) + UDP-alpha-D-glucuronate(3-) <=> H(+) + 1-phosphonato-alpha-D-glucuronate(3-) + UTP (3-)  (intracellular)
   Genes: TGME49_218200 [TGME49_018200]

4. UTP:alpha-D-glucose-1-phosphate uridylyltransferase, EC 2.7.7.9
   H(+) + diphosphate(3-) + UDP-D-glucose(2-) <=> H(+) + UTP (3-) + alpha-D-glucose 1-phosphate(2-)  (intracellular)

Genes: TGME49_247670, MetaCyc_50_M00038_MONOMER, TGME49_218200